A KEGG organism pathway
Organism: Bradyrhizobium ontarionense (Prokaryotes > Bacteria > Alphaproteobacteria > Bradyrhizobium)
The steps and any description are KEGG's general ones. This genome's genes are matched to them by orthology.

Reaction sequence 1
Step 1: Pantothenate => D-4'-Phosphopantothenate. ATP + Pantothenate <=> ADP + D-4'-Phosphopantothenate (R03018, EC 2.7.1.33). Catalysed by type I pantothenate kinase: coaA (LQG66_23235).
Step 2: D-4'-Phosphopantothenate => (R)-4'-Phosphopantothenoyl-L-cysteine. CTP + D-4'-Phosphopantothenate + L-Cysteine <=> CMP + Diphosphate + (R)-4'-Phosphopantothenoyl-L-cysteine (R04231, EC 6.3.2.5). Catalysed by phosphopantothenoylcysteine decarboxylase / phosphopantothenate---cysteine ligase: coaBC (LQG66_23305).
Step 3: (R)-4'-Phosphopantothenoyl-L-cysteine => Pantetheine 4'-phosphate. (R)-4'-Phosphopantothenoyl-L-cysteine <=> Pantetheine 4'-phosphate + CO2 (R03269, EC 4.1.1.36). Catalysed by phosphopantothenoylcysteine decarboxylase / phosphopantothenate---cysteine ligase: coaBC.
Step 4: Pantetheine 4'-phosphate <=> Dephospho-CoA. ATP + Pantetheine 4'-phosphate <=> Diphosphate + Dephospho-CoA (R03035, EC 2.7.7.3). Catalysed by pantetheine-phosphate adenylyltransferase: coaD (LQG66_06045).
Step 5: Dephospho-CoA => CoA. ATP + Dephospho-CoA <=> ADP + CoA (R00130, EC 2.7.1.24). Catalysed by dephospho-CoA kinase: coaE (LQG66_23155).

Reaction sequence 2 (genes listed for only part of it)
Step 1: L-Valine <=> 3-Methyl-2-oxobutanoic acid. L-Valine + 2-Oxoglutarate <=> 3-Methyl-2-oxobutanoic acid + L-Glutamate (R01214, EC 2.6.1.42). Catalysed by branched-chain amino acid aminotransferase: LQG66_26535, LQG66_30815.
Step 2: 3-Methyl-2-oxobutanoic acid => 2-Dehydropantoate. 5,10-Methylenetetrahydrofolate + 3-Methyl-2-oxobutanoic acid + H2O <=> Tetrahydrofolate + 2-Dehydropantoate (R01226, EC 2.1.2.11). Catalysed by 3-methyl-2-oxobutanoate hydroxymethyltransferase: panB (LQG66_02565).
Step 3: 2-Dehydropantoate <=> (R)-Pantoate. (R)-Pantoate + NADP+ <=> 2-Dehydropantoate + NADPH + H+ (R02472, EC 1.1.1.169). Catalysed by 2-dehydropantoate 2-reductase: LQG66_01235, panE (LQG66_22085).
Step 4: New starting compound: L-Aspartate => beta-Alanine. Reaction R00489. No gene is listed for this step.
Step 5: (R)-Pantoate + beta-Alanine => Pantothenate. ATP + (R)-Pantoate + beta-Alanine <=> AMP + Diphosphate + Pantothenate (R02473, EC 6.3.2.1). Catalysed by pantoate--beta-alanine ligase: panC (LQG66_08260).

Further reactions
- 3-Aminopropanal => beta-Alanine. 3-Aminopropanal + NAD+ + H2O <=> beta-Alanine + NADH + H+ (R00904, EC 1.2.1.3). Catalysed by aldehyde dehydrogenase (NAD+): LQG66_02915, LQG66_08375, LQG66_09470, LQG66_11955, LQG66_16785.
- Pantetheine 4'-phosphate <=> Dephospho-CoA. Dephospho-CoA + H2O <=> Pantetheine 4'-phosphate + AMP (R03036, EC 3.6.1.9). Catalysed by nucleoside triphosphate diphosphatase: mazG (LQG66_05440).
- CoA + Apo-[acyl-carrier protein] => Acyl-carrier protein + Adenosine 3',5'-bisphosphate. CoA + Apo-[acyl-carrier protein] <=> Adenosine 3',5'-bisphosphate + Acyl-carrier protein (R01625, EC 2.7.8.7, 2.7.8.-). Catalysed by holo-[acyl-carrier protein] synthase: acpS (LQG66_07745); 4'-phosphopantetheinyl transferase: LQG66_33770.
- Pyruvate => (S)-2-Acetolactate. (S)-2-Acetolactate + CO2 <=> 2 Pyruvate (R00226, EC 2.2.1.6). Catalysed by acetolactate synthase I/II/III large subunit: LQG66_05460, LQG66_07695, LQG66_11400, LQG66_17030, LQG66_33335; acetolactate synthase I/III small subunit: ilvN (LQG66_33345).
- (S)-2-Acetolactate => (R)-2,3-Dihydroxy-3-methylbutanoate. (R)-2,3-Dihydroxy-3-methylbutanoate + NADP+ <=> (S)-2-Acetolactate + NADPH + H+ (R04439, EC 1.1.1.86). Catalysed by ketol-acid reductoisomerase: LQG66_01025, ilvC (LQG66_33360).
- (R)-2,3-Dihydroxy-3-methylbutanoate => 3-Methyl-2-oxobutanoic acid. (R)-2,3-Dihydroxy-3-methylbutanoate <=> 3-Methyl-2-oxobutanoic acid + H2O (R04441, EC 4.2.1.9). Catalysed by dihydroxy-acid dehydratase: ilvD (LQG66_06445), ilvD (LQG66_12770), ilvD (LQG66_36385).
- 5,6-Dihydrouracil => 3-Ureidopropionate. 5,6-Dihydrouracil + H2O <=> 3-Ureidopropionate (R02269, EC 3.5.2.2). Catalysed by dihydropyrimidinase: hydA (LQG66_15105), hydA (LQG66_16620), hydA (LQG66_30125).
- 3-Ureidopropionate => beta-Alanine. 3-Ureidopropionate + H2O <=> beta-Alanine + CO2 + Ammonia (R00905, EC 3.5.1.6). Catalysed by beta-ureidopropionase / N-carbamoyl-L-amino-acid hydrolase: LQG66_11675, LQG66_19730.
- Pantetheine => Pantetheine 4'-phosphate. ATP + Pantetheine <=> ADP + Pantetheine 4'-phosphate (R02971, EC 2.7.1.33). Catalysed by type I pantothenate kinase: coaA.
- N-((R)-Pantothenoyl)-L-cysteine => (R)-4'-Phosphopantothenoyl-L-cysteine. ATP + N-((R)-Pantothenoyl)-L-cysteine <=> ADP + (R)-4'-Phosphopantothenoyl-L-cysteine (R04391, EC 2.7.1.33). Catalysed by type I pantothenate kinase: coaA.

Compounds on the reference map, across all species
CoA; Pyruvate; L-Aspartate; Adenosine 3',5'-bisphosphate; L-Cysteine; beta-Alanine; Uracil; 3-Methyl-2-oxobutanoic acid; L-Valine; Acyl-carrier protein; 5,6-Dihydrouracil; (R)-Pantoate; Spermine; Pantetheine; Pantothenate; Dephospho-CoA; 2-Dehydropantoate; (R)-4-Dehydropantoate; (R)-3,3-Dimethylmalate; Pantetheine 4'-phosphate; 3-Ureidopropionate; D-4'-Phosphopantothenate; Apo-[acyl-carrier protein]; N-((R)-Pantothenoyl)-L-cysteine; (R)-2,3-Dihydroxy-3-methylbutanoate; (R)-4'-Phosphopantothenoyl-L-cysteine; 3-Aminopropanal; Pantothenol; (S)-2-Acetolactate; (R)-4-Phosphopantoate

This pathway is Pantothenate and CoA biosynthesis - Bradyrhizobium ontarionense.
KEGG pathway boy00770
Class: Metabolism > Metabolism of cofactors and vitamins

Modules complete in this genome
- Valine/isoleucine biosynthesis, pyruvate => valine / 2-oxobutanoate => isoleucine (M00019)
- Coenzyme A biosynthesis, pantothenate => CoA (M00120)

Related pathways
- Glycolysis / Gluconeogenesis; Pyrimidine metabolism; Alanine, aspartate and glutamate metabolism; Cysteine and methionine metabolism; Arginine and proline metabolism; beta-Alanine metabolism; Propanoate metabolism
